A KEGG organism pathway
Organism: Sneathiella marina (Prokaryotes > Bacteria > Alphaproteobacteria > Sneathiella)
Derived from the reference map by orthology, which does not show that the pathway is active here.

Reaction sequence 1
1. GTP => (8S)-3',8-Cyclo-7,8-dihydroguanosine 5'-triphosphate. GTP + S-Adenosyl-L-methionine + Reduced acceptor <=> (8S)-3',8-Cyclo-7,8-dihydroguanosine 5'-triphosphate + 5'-Deoxyadenosine + L-Methionine + Acceptor (R09394, EC 4.1.99.22). Catalysed by GTP 3',8-cyclase: moaA (NBZ79_11735).
2. (8S)-3',8-Cyclo-7,8-dihydroguanosine 5'-triphosphate => Precursor Z. (8S)-3',8-Cyclo-7,8-dihydroguanosine 5'-triphosphate + H2O <=> Precursor Z + Diphosphate (R11372, EC 4.6.1.17). Catalysed by cyclic pyranopterin monophosphate synthase: moaC (NBZ79_10410).
3. Precursor Z => Molybdopterin. Precursor Z + 2 Thiocarboxy-[sulfur-carrier protein] <=> Molybdopterin + 2 Sulfur-carrier protein (R09395, EC 2.8.1.12). Catalysed by molybdopterin synthase catalytic subunit: NBZ79_05200.
4. Molybdopterin => Adenylated molybdopterin. ATP + Molybdopterin <=> Diphosphate + Adenylated molybdopterin (R09726, EC 2.7.7.75). Catalysed by molybdopterin adenylyltransferase: moaB (NBZ79_04310).
5. Adenylated molybdopterin => Molybdoenzyme molybdenum cofactor. Adenylated molybdopterin + Molybdate <=> Molybdoenzyme molybdenum cofactor + AMP + H2O (R09735, EC 2.10.1.1). Catalysed by molybdopterin molybdotransferase: NBZ79_05210, NBZ79_10415.

Reaction sequence 2 (genes listed for only part of it)
1. GTP => Formamidopyrimidine nucleoside triphosphate. GTP + H2O <=> Formamidopyrimidine nucleoside triphosphate (R00428, EC 3.5.4.16). Catalysed by GTP cyclohydrolase IA: folE (NBZ79_17790).
2. Formamidopyrimidine nucleoside triphosphate => 2,5-Diaminopyrimidine nucleoside triphosphate. Formamidopyrimidine nucleoside triphosphate + H2O <=> 2,5-Diaminopyrimidine nucleoside triphosphate + Formate (R05046, EC 3.5.4.16). Catalysed by GTP cyclohydrolase IA: folE.
3. 2,5-Diaminopyrimidine nucleoside triphosphate <=> 2,5-Diamino-6-(5'-triphosphoryl-3',4'-trihydroxy-2'-oxopentyl)-amino-4-oxopyrimidine (R05048, EC 3.5.4.16). Catalysed by GTP cyclohydrolase IA: folE.
4. 2,5-Diamino-6-(5'-triphosphoryl-3',4'-trihydroxy-2'-oxopentyl)-amino-4-oxopyrimidine => 7,8-Dihydroneopterin 3'-triphosphate. 7,8-Dihydroneopterin 3'-triphosphate + H2O <=> 2,5-Diamino-6-(5'-triphosphoryl-3',4'-trihydroxy-2'-oxopentyl)-amino-4-oxopyrimidine (R04639, EC 3.5.4.16). Catalysed by GTP cyclohydrolase IA: folE.
5. 7,8-Dihydroneopterin 3'-triphosphate => Dihydroneopterin phosphate. Reaction R04638. No gene is listed for this step.
6. Dihydroneopterin phosphate => 7,8-Dihydroneopterin. Reaction R04621. No gene is listed for this step.
7. 7,8-Dihydroneopterin => 6-(Hydroxymethyl)-7,8-dihydropterin. 7,8-Dihydroneopterin <=> Glycolaldehyde + 6-(Hydroxymethyl)-7,8-dihydropterin (R03504, EC 4.1.2.25). Catalysed by 7,8-dihydroneopterin aldolase/epimerase/oxygenase: NBZ79_05230.
8. 6-(Hydroxymethyl)-7,8-dihydropterin => 6-Hydroxymethyl-7,8-dihydropterin diphosphate. ATP + 6-(Hydroxymethyl)-7,8-dihydropterin <=> AMP + 6-Hydroxymethyl-7,8-dihydropterin diphosphate (R03503, EC 2.7.6.3). Catalysed by 2-amino-4-hydroxy-6-hydroxymethyldihydropteridine diphosphokinase: folK (NBZ79_11580).
9. From the product of step 7: 6-(Hydroxymethyl)-7,8-dihydropterin => Dihydropteroate. 6-(Hydroxymethyl)-7,8-dihydropterin + 4-Aminobenzoate <=> Dihydropteroate + H2O (R03066, EC 2.5.1.15). Catalysed by dihydropteroate synthase: folP (NBZ79_06910).
10. From the product of step 8: 6-Hydroxymethyl-7,8-dihydropterin diphosphate => Dihydropteroate. 6-Hydroxymethyl-7,8-dihydropterin diphosphate + 4-Aminobenzoate <=> Diphosphate + Dihydropteroate (R03067, EC 2.5.1.15). Catalysed by dihydropteroate synthase: folP.
11. Dihydropteroate => Dihydrofolate. ATP + Dihydropteroate + L-Glutamate <=> ADP + Orthophosphate + Dihydrofolate (R02237, EC 6.3.2.12, 6.3.2.17). Catalysed by dihydrofolate synthase / folylpolyglutamate synthase: NBZ79_00430.
12. Dihydrofolate <=> Tetrahydrofolate. Tetrahydrofolate + NAD+ <=> Dihydrofolate + NADH + H+ (R00936, EC 1.5.1.3). Catalysed by dihydrofolate reductase: NBZ79_15680. Alternatively: Tetrahydrofolate + NADP+ <=> Dihydrofolate + NADPH + H+ (R00939, EC 1.5.1.3). Catalysed by dihydrofolate reductase: NBZ79_15680.

Further reactions
  GTP => 2,5-Diamino-6-(5-phospho-D-ribosylamino)pyrimidin-4(3H)-one. GTP + 4 H2O <=> Formate + 2,5-Diamino-6-(5-phospho-D-ribosylamino)pyrimidin-4(3H)-one + 2 Orthophosphate (R00425, EC 3.5.4.25). Catalysed by GTP cyclohydrolase II: ribA (NBZ79_00420); 3,4-dihydroxy 2-butanone 4-phosphate synthase / GTP cyclohydrolase II: ribB (NBZ79_12910).
  7-Cyano-7-carbaguanine => 7-Aminomethyl-7-carbaguanine. 7-Aminomethyl-7-carbaguanine + 2 NADP+ <=> 7-Cyano-7-carbaguanine + 2 NADPH + 2 H+ (R07605, EC 1.7.1.13). Catalysed by 7-cyano-7-deazaguanine reductase: queF (NBZ79_03810).
  7,8-Dihydroneopterin => 7,8-Dihydroxanthopterin. 7,8-Dihydroneopterin + Oxygen <=> 7,8-Dihydroxanthopterin + Formate + Glycolaldehyde (R11037, EC 1.13.11.81). Catalysed by 7,8-dihydroneopterin aldolase/epimerase/oxygenase: NBZ79_05230.
  7,8-Dihydroneopterin <=> 7,8-Dihydromonapterin (R11073, EC 5.1.99.8). Catalysed by 7,8-dihydroneopterin aldolase/epimerase/oxygenase: NBZ79_05230.
  Dihydrofolate <=> Folate. Dihydrofolate + NAD+ <=> Folate + NADH + H+ (R02235, EC 1.5.1.3). Catalysed by dihydrofolate reductase: NBZ79_15680.
  Folate => Tetrahydrofolate. Tetrahydrofolate + 2 NAD+ <=> Folate + 2 NADH + 2 H+ (R00937, EC 1.5.1.3). Catalysed by dihydrofolate reductase: NBZ79_15680.
  Tetrahydrofolate <=> THF-L-glutamate. ATP + Tetrahydrofolate + L-Glutamate <=> ADP + Orthophosphate + THF-L-glutamate (R00942, EC 6.3.2.17). Catalysed by dihydrofolate synthase / folylpolyglutamate synthase: NBZ79_00430.
  Folate => Tetrahydrofolate. Tetrahydrofolate + 2 NADP+ <=> Folate + 2 NADPH + 2 H+ (R00940, EC 1.5.1.3). Catalysed by dihydrofolate reductase: NBZ79_15680.
  Dihydrofolate <=> Folate. Dihydrofolate + NADP+ <=> Folate + NADPH + H+ (R02236, EC 1.5.1.3). Catalysed by dihydrofolate reductase: NBZ79_15680.
  4a-Hydroxytetrahydrobiopterin => Dihydrobiopterin. 4a-Hydroxytetrahydrobiopterin <=> Dihydrobiopterin + H2O (R04734, EC 4.2.1.96). Catalysed by 4a-hydroxytetrahydrobiopterin dehydratase: NBZ79_16725.
  7,8-Dihydrobiopterin => Tetrahydrobiopterin. Tetrahydrobiopterin + NADP+ <=> 7,8-Dihydrobiopterin + NADPH + H+ (R11765, EC 1.5.1.3). Catalysed by dihydrofolate reductase: NBZ79_15680.
  Molybdoenzyme molybdenum cofactor => Guanylyl molybdenum cofactor. Molybdoenzyme molybdenum cofactor + GTP <=> Guanylyl molybdenum cofactor + Diphosphate (R11581, EC 2.7.7.77). Catalysed by molybdenum cofactor guanylyltransferase: mobA (NBZ79_15345).
  THF-polyglutamate <=> THF-polyglutamate. ATP + THF-polyglutamate(n) + L-Glutamate <=> ADP + Orthophosphate + THF-polyglutamate(n+1) (R04241, EC 6.3.2.17). Catalysed by dihydrofolate synthase / folylpolyglutamate synthase: NBZ79_00430.

The pathway described above: Folate biosynthesis - Sneathiella marina
KEGG pathway snea00790
Class: Metabolism > Metabolism of cofactors and vitamins

Modules complete in this genome
  Molybdenum cofactor biosynthesis, GTP => molybdenum cofactor (M00880)
